Butanoate metabolism - Methanosarcina vacuolata
KEGG pathway mvc00650
Organism: Methanosarcina vacuolata (Prokaryotes > Archaea > Methanobacteriota > Methanosarcina)
Derived from the reference map by orthology, which does not show that the pathway is active here.
Class: Metabolism > Carbohydrate metabolism

GABA (gamma-Aminobutyrate) shunt (module M00027, complete in this genome):
(1) L-Glutamate => 4-Aminobutanoate. L-Glutamate <=> 4-Aminobutanoate + CO2 (R00261, EC 4.1.1.15). Catalysed by glutamate decarboxylase: MSVAZ_2252.
(2) 4-Aminobutanoate <=> Succinate semialdehyde. 4-Aminobutanoate + 2-Oxoglutarate <=> Succinate semialdehyde + L-Glutamate (R01648, EC 2.6.1.19). Catalysed by 4-aminobutyrate aminotransferase: MSVAZ_1745.
(3) Succinate semialdehyde => Succinate. Succinate semialdehyde + NAD+ + H2O <=> Succinate + NADH + H+ (R00713, EC 1.2.1.16). Catalysed by succinate-semialdehyde dehydrogenase / glutarate-semialdehyde dehydrogenase: MSVAZ_1881. Alternatively: Succinate semialdehyde + NADP+ + H2O <=> Succinate + NADPH + H+ (R00714, EC 1.2.1.16, 1.2.1.79). Catalysed by succinate-semialdehyde dehydrogenase / glutarate-semialdehyde dehydrogenase: MSVAZ_1881.

Further reactions:
- Acetyl-CoA <=> Acetoacetyl-CoA. 2 Acetyl-CoA <=> CoA + Acetoacetyl-CoA (R00238, EC 2.3.1.9). Catalysed by acetyl-CoA C-acetyltransferase: MSVAZ_2906.
- Acetoacetyl-CoA + Acetyl-CoA => (S)-3-Hydroxy-3-methylglutaryl-CoA. (S)-3-Hydroxy-3-methylglutaryl-CoA + CoA <=> Acetyl-CoA + H2O + Acetoacetyl-CoA (R01978, EC 2.3.3.10). Catalysed by hydroxymethylglutaryl-CoA synthase: MSVAZ_2905.
- Pyruvate => (S)-2-Acetolactate. (S)-2-Acetolactate + CO2 <=> 2 Pyruvate (R00226, EC 2.2.1.6). Catalysed by acetolactate synthase I/II/III large subunit: MSVAZ_1012, MSVAZ_1882; acetolactate synthase I/III small subunit: MSVAZ_1013.
- Pyruvate => Acetyl-CoA. 2 Reduced ferredoxin + Acetyl-CoA + CO2 + 2 H+ <=> 2 Oxidized ferredoxin + Pyruvate + CoA (R01196, EC 1.2.7.1, 1.2.7.11). Catalysed by pyruvate ferredoxin oxidoreductase alpha subunit: MSVAZ_0082; pyruvate ferredoxin oxidoreductase beta subunit: MSVAZ_0083, MSVAZ_2092; pyruvate ferredoxin oxidoreductase delta subunit: MSVAZ_0081; pyruvate ferredoxin oxidoreductase gamma subunit: MSVAZ_0080; 2-oxoglutarate/2-oxoacid ferredoxin oxidoreductase subunit alpha: MSVAZ_1603; 2-oxoglutarate/2-oxoacid ferredoxin oxidoreductase subunit beta: MSVAZ_1602.

Compounds on the reference map, across all species:
Pyruvate; Acetyl-CoA; L-Glutamate; 2-Oxoglutarate; Succinate; Succinyl-CoA; Fumarate; Methanol; Butanoyl-CoA; Acetoacetate; Acetone; Succinate semialdehyde; Butanoic acid; Acetoacetyl-CoA; 4-Aminobutanoate; (S)-3-Hydroxy-3-methylglutaryl-CoA; (R)-Malate; Diacetyl; (R)-Acetoin; Crotonoyl-CoA; 4-Hydroxybutanoic acid; (R)-3-Hydroxybutanoate; (S)-3-Hydroxybutanoyl-CoA; Maleic acid; Butanal; (S)-Acetoin; Propan-2-ol; Vinylacetyl-CoA; Glutaconyl-1-CoA; Butanoylphosphate; 2-Hydroxyglutarate; (R,R)-Butane-2,3-diol; (S,S)-Butane-2,3-diol; 2-Hydroxyglutaryl-CoA; (R)-3-Hydroxybutanoyl-CoA; (R)-3-((R)-3-Hydroxybutanoyloxy)butanoate; (S)-2-Acetolactate; 1-Butanol; Poly-beta-hydroxybutyrate; 3-Butynoate; 3-Butyn-1-al; 3-Butyn-1-ol; 4-Hydroxybutyryl-CoA; Methyl acetate; meso-2,3-Butanediol; Propane; Butane

Modules complete in this genome:
- GABA (gamma-Aminobutyrate) shunt (M00027)

Related pathways:
- Glycolysis / Gluconeogenesis; Citrate cycle (TCA cycle); Alanine, aspartate and glutamate metabolism; Arginine and proline metabolism; Pyruvate metabolism; Vitamin B6 metabolism
